Pathway: Riboflavin metabolism - Varroa destructor (honeybee mite)
KEGG pathway vde00740
Organism: Varroa destructor (honeybee mite) (Eukaryotes > Animals > other Arthropods > Chelicerates)
The steps and any description are KEGG's general ones. This genome's genes are matched to them by orthology.
Class: Metabolism > Metabolism of cofactors and vitamins

Reactions:
  Riboflavin => FMN. ATP + Riboflavin <=> ADP + FMN (R00549, EC 2.7.1.26). Catalysed by riboflavin kinase: Rfk (111245426).
  FMN => FAD. ATP + FMN <=> Diphosphate + FAD (R00161, EC 2.7.7.2). Catalysed by FAD synthetase: 111245211.
  FMN => Riboflavin. FMN + H2O <=> Riboflavin + Orthophosphate (R00548, EC 3.1.3.2). Catalysed by tartrate-resistant acid phosphatase type 5: 111245771; low molecular weight phosphotyrosine protein phosphatase: 111249039; lysosomal acid phosphatase: 111245480.
